A KEGG organism pathway
Organism: Moorella thermoacetica ATCC 39073 (Prokaryotes > Bacteria > Clostridia > Neomoorella)
Genes are placed on KEGG's reference pathway by orthology. The organism may not use every step.

## Reaction sequence 1
1. UMP <=> UDP. ATP + UMP <=> ADP + UDP (R00158, EC 2.7.4.22). Catalysed by uridylate kinase: Moth_1034.
2. UDP <=> UTP. ATP + UDP <=> ADP + UTP (R00156, EC 2.7.4.6). Catalysed by nucleoside-diphosphate kinase: Moth_0106.
3. UTP => CTP. ATP + UTP + Ammonia <=> ADP + Orthophosphate + CTP (R00571, EC 6.3.4.2). Catalysed by CTP synthase: Moth_2409. Alternatively: ATP + UTP + L-Glutamine + H2O <=> ADP + Orthophosphate + CTP + L-Glutamate (R00573, EC 6.3.4.2). Catalysed by CTP synthase: Moth_2409.
4. CTP <=> CDP. ATP + CDP <=> ADP + CTP (R00570, EC 2.7.4.6). Catalysed by nucleoside-diphosphate kinase: Moth_0106.

## Reaction sequence 2
1. L-Glutamine => Carbamoyl phosphate. 2 ATP + L-Glutamine + HCO3- + H2O <=> 2 ADP + Orthophosphate + L-Glutamate + Carbamoyl phosphate (R00575, EC 6.3.5.5). Catalysed by carbamoyl-phosphate synthase large subunit: Moth_0753, Moth_0882; carbamoyl-phosphate synthase small subunit: Moth_0881.
2. Carbamoyl phosphate => N-Carbamoyl-L-aspartate. Carbamoyl phosphate + L-Aspartate <=> Orthophosphate + N-Carbamoyl-L-aspartate (R01397, EC 2.1.3.2). Catalysed by aspartate carbamoyltransferase catalytic subunit: Moth_0879.
3. N-Carbamoyl-L-aspartate <=> (S)-Dihydroorotate. (S)-Dihydroorotate + H2O <=> N-Carbamoyl-L-aspartate (R01993, EC 3.5.2.3). Catalysed by dihydroorotase: Moth_0880, Moth_1302.
4. (S)-Dihydroorotate <=> Orotate. (S)-Dihydroorotate + NAD+ <=> Orotate + H+ + NADH (R01869, EC 1.3.1.14). Catalysed by dihydroorotate dehydrogenase electron transfer subunit: Moth_2128; dihydroorotate dehydrogenase (NAD+) catalytic subunit: Moth_2127.
5. Orotate + 5-Phospho-alpha-D-ribose 1-diphosphate <=> Orotidine 5'-phosphate. Orotidine 5'-phosphate + Diphosphate <=> Orotate + 5-Phospho-alpha-D-ribose 1-diphosphate (R01870, EC 2.4.2.10). Catalysed by orotate phosphoribosyltransferase: Moth_2126.
6. Orotidine 5'-phosphate => UMP. Orotidine 5'-phosphate <=> UMP + CO2 (R00965, EC 4.1.1.23). Catalysed by orotidine-5'-phosphate decarboxylase: Moth_0883.

## Reaction sequence 3 (genes listed for only part of it)
1. UDP => dUDP. dUDP + Thioredoxin disulfide + H2O <=> Thioredoxin + UDP (R02018, EC 1.17.4.1). Catalysed by ribonucleoside-diphosphate reductase alpha chain: Moth_1137.
2. dUDP <=> dUTP. ATP + dUDP <=> ADP + dUTP (R02331, EC 2.7.4.6). Catalysed by nucleoside-diphosphate kinase: Moth_0106.
3. dUTP => dUMP. Reaction R02100. No gene is listed for this step.
4. dUMP => dTMP. 5,10-Methylenetetrahydrofolate + dUMP + NADPH + H+ <=> Tetrahydrofolate + dTMP + NADP+ (R06613, EC 2.1.1.148). Catalysed by thymidylate synthase (FAD): Moth_2482.
5. dTMP => dTDP. ATP + dTMP <=> ADP + dTDP (R02094, EC 2.7.4.9). Catalysed by dTMP kinase: Moth_0042.
6. dTDP <=> dTTP. ATP + dTDP <=> ADP + dTTP (R02093, EC 2.7.4.6). Catalysed by nucleoside-diphosphate kinase: Moth_0106.

## Reaction sequence 4
1. ADP => dADP. dADP + Thioredoxin disulfide + H2O <=> Thioredoxin + ADP (R02017, EC 1.17.4.1). Catalysed by ribonucleoside-diphosphate reductase alpha chain: Moth_1137.
2. dADP => dATP. ATP + dADP <=> ADP + dATP (R01137, EC 2.7.4.6). Catalysed by nucleoside-diphosphate kinase: Moth_0106.
3. New starting compound: GDP => dGDP. dGDP + Thioredoxin disulfide + H2O <=> GDP + Thioredoxin (R02019, EC 1.17.4.1). Catalysed by ribonucleoside-diphosphate reductase alpha chain: Moth_1137.
4. dGDP => dGTP. ATP + dGDP <=> ADP + dGTP (R01857, EC 2.7.4.6). Catalysed by nucleoside-diphosphate kinase: Moth_0106.
5. New starting compound: CDP => dCDP. dCDP + Thioredoxin disulfide + H2O <=> Thioredoxin + CDP (R02024, EC 1.17.4.1). Catalysed by ribonucleoside-diphosphate reductase alpha chain: Moth_1137.
6. dCDP <=> dCTP. ATP + dCDP <=> ADP + dCTP (R02326, EC 2.7.4.6). Catalysed by nucleoside-diphosphate kinase: Moth_0106.
7. New starting compound: UDP => dUDP. Reaction R02018 (Moth_1137), as in step 1 of reaction sequence 3.
8. dUDP <=> dUTP. Reaction R02331 (Moth_0106), as in step 2 of reaction sequence 3.

## Further reactions
- 5,6-Dihydrouracil <=> 3-Ureidopropionate. 5,6-Dihydrouracil + H2O <=> 3-Ureidopropionate (R02269, EC 3.5.2.2). Catalysed by dihydropyrimidinase: Moth_1997.
- (R)-5,6-Dihydrothymine <=> (R)-3-Ureidoisobutyrate. (R)-5,6-Dihydrothymine + H2O <=> (R)-3-Ureidoisobutyrate (R03055, EC 3.5.2.2). Catalysed by dihydropyrimidinase: Moth_1997.
- Uracil => UMP. UMP + Diphosphate <=> Uracil + 5-Phospho-alpha-D-ribose 1-diphosphate (R00966, EC 2.4.2.9). Catalysed by pyrimidine operon attenuation protein / uracil phosphoribosyltransferase: Moth_0878.
- UMP => Uridine. UMP + H2O <=> Uridine + Orthophosphate (R00963, EC 3.1.3.5). Catalysed by 5'/3'-nucleotidase: Moth_1144.
- Uridine <=> Uracil. Uridine + Orthophosphate <=> Uracil + alpha-D-Ribose 1-phosphate (R01876, EC 2.4.2.2). Catalysed by pyrimidine-nucleoside phosphorylase: Moth_2275.
- dUMP => dUDP. ATP + dUMP <=> ADP + dUDP (R02098, EC 2.7.4.9). Catalysed by dTMP kinase: Moth_0042.
- dUMP => Deoxyuridine. dUMP + H2O <=> Deoxyuridine + Orthophosphate (R02102, EC 3.1.3.5). Catalysed by 5'/3'-nucleotidase: Moth_1144.
- Deoxyuridine <=> Uracil. Deoxyuridine + Orthophosphate <=> Uracil + 2-Deoxy-D-ribose 1-phosphate (R02484, EC 2.4.2.2). Catalysed by pyrimidine-nucleoside phosphorylase: Moth_2275.
- dTMP => Thymidine. dTMP + H2O <=> Thymidine + Orthophosphate (R01569, EC 3.1.3.5). Catalysed by 5'/3'-nucleotidase: Moth_1144.
- Thymidine <=> Thymine + 2-Deoxy-D-ribose 1-phosphate. Thymidine + Orthophosphate <=> Thymine + 2-Deoxy-D-ribose 1-phosphate (R01570, EC 2.4.2.2). Catalysed by pyrimidine-nucleoside phosphorylase: Moth_2275.
- dTTP => dTMP. dTTP + H2O <=> dTMP + Diphosphate (R11323, EC 3.6.1.-). Catalysed by nucleoside triphosphate pyrophosphatase: Moth_0535.
- UTP => UMP. UTP + H2O <=> UMP + Diphosphate (R00662, EC 3.6.1.-). Catalysed by nucleoside triphosphate pyrophosphatase: Moth_0535.
- UTP => dUTP. UTP + Formate <=> dUTP + CO2 + H2O (R11635, EC 1.1.98.6). Catalysed by ribonucleoside-triphosphate reductase (formate): Moth_1449.
- CTP => CMP. CTP + H2O <=> CMP + Diphosphate (R00515, EC 3.6.1.-). Catalysed by nucleoside triphosphate pyrophosphatase: Moth_0535.
- Cytosine => Uracil. Cytosine + H2O <=> Uracil + Ammonia (R00974, EC 3.5.4.1). Catalysed by cytosine/creatinine deaminase: Moth_0460.
- Cytosine <=> Cytidine. Cytidine + Orthophosphate <=> Cytosine + alpha-D-Ribose 1-phosphate (R02296, EC 2.4.2.2). Catalysed by pyrimidine-nucleoside phosphorylase: Moth_2275.
- CMP => Cytidine. CMP + H2O <=> Cytidine + Orthophosphate (R00511, EC 3.1.3.5). Catalysed by 5'/3'-nucleotidase: Moth_1144.
- CMP <=> CDP. ATP + CMP <=> ADP + CDP (R00512, EC 2.7.4.25). Catalysed by CMP/dCMP kinase: Moth_1331.
- dCMP => dUMP. dCMP + H2O <=> dUMP + Ammonia (R01663, EC 3.5.4.12). Catalysed by dCMP deaminase: Moth_2389.
- dCMP => Deoxycytidine. dCMP + H2O <=> Deoxycytidine + Orthophosphate (R01664, EC 3.1.3.5). Catalysed by 5'/3'-nucleotidase: Moth_1144.
- dCMP <=> dCDP. ATP + dCMP <=> ADP + dCDP (R01665, EC 2.7.4.25). Catalysed by CMP/dCMP kinase: Moth_1331.
- 2'-Deoxy-5-hydroxymethylcytidine-5'-diphosphate => 2'-Deoxy-5-hydroxymethylcytidine-5'-triphosphate. 2'-Deoxy-5-hydroxymethylcytidine-5'-diphosphate + ATP <=> 2'-Deoxy-5-hydroxymethylcytidine-5'-triphosphate + ADP (R00139, EC 2.7.4.6). Catalysed by nucleoside-diphosphate kinase: Moth_0106.
- Deoxycytidine => Deoxyuridine. Deoxycytidine + H2O <=> Deoxyuridine + Ammonia (R02485, EC 3.5.4.5). Catalysed by cytidine deaminase: Moth_0599.
- Cytidine => Uridine. Cytidine + H2O <=> Uridine + Ammonia (R01878, EC 3.5.4.5). Catalysed by cytidine deaminase: Moth_0599.
- CTP => dCTP. CTP + Formate <=> dCTP + CO2 + H2O (R11636, EC 1.1.98.6). Catalysed by ribonucleoside-triphosphate reductase (formate): Moth_1449.
- 5-Methylcytosine => Thymine. 5-Methylcytosine + H2O <=> Thymine + Ammonia (R01411, EC 3.5.4.1). Catalysed by cytosine/creatinine deaminase: Moth_0460.
- 2',3'-Cyclic UMP => 3'-UMP. 2',3'-Cyclic UMP + H2O <=> 3'-UMP (R03538, EC 3.1.4.16). Catalysed by 2',3'-cyclic-nucleotide 2'-phosphodiesterase: Moth_1083.
- 3'-UMP => Uridine. 3'-UMP + H2O <=> Uridine + Orthophosphate (R01877, EC 3.1.3.6). Catalysed by 5'/3'-nucleotidase: Moth_1144.
- 2',3'-Cyclic CMP => 3'-CMP. 2',3'-Cyclic CMP + H2O <=> 3'-CMP (R03929, EC 3.1.4.16). Catalysed by 2',3'-cyclic-nucleotide 2'-phosphodiesterase: Moth_1083.
- 3'-CMP => Cytidine. 3'-CMP + H2O <=> Cytidine + Orthophosphate (R02370, EC 3.1.3.6). Catalysed by 5'/3'-nucleotidase: Moth_1144.

Name of this pathway: Pyrimidine metabolism - Moorella thermoacetica ATCC 39073
KEGG pathway mta00240
Class: Metabolism > Nucleotide metabolism

## Modules complete in this genome
- Pyrimidine ribonucleotide biosynthesis, UMP => UDP/UTP,CDP/CTP (M00052)
